Urate degradation in Zonotrichia albicollis

Class: Purine metabolism. Proteins placed by automatic annotation (unreviewed entries).

Sub-pathway: (S)-allantoin from urate
Step 1 of 3: factor independent urate hydroxylase (EC 1.7.3.3). Genes: LOC102068609 (A0A8D2MLS6)
  urate + O2 + H2O = 5-hydroxyisourate + H2O2 [RHEA:21368]
